Hypericibacter-adhaerens (paromita98/RECONSTRUCTION-OF-GENOME-SCALE-METABOLIC-MODEL): type I lipoteichoic acid biosynthesis (S. aureus)
Organism: Hypericibacter adhaerens
49 reactions and 1 gene.

- UTP + Glucose-1-phosphate <=> PPi + UDP-glucose in the cytosol. UTP:alpha-D-glucose-1-phosphate uridylyltransferase (EC 2.7.7.64, 2.7.7.9), encoded by NZ_CP042582_1_1562320_1563150. MetaNetX MNXR100022.
- CTP + 1,2-diacyl-sn-glycerol 3-phosphate <=> PPi + H+ + CDP-diacylglycerol in the cytosol. CTP:phosphatidate cytidyltransferase (EC 2.7.7.41), no gene assigned. KEGG R01799; MetaNetX MNXR107177.
- Glycerol-3-phosphate + CDP-diacylglycerol <=> CMP + Phosphatidylglycerophosphate in the cytosol. CDPdiacylglycerol:sn-glycerol-3-phosphate 3-phosphatidyltransferase (EC 2.7.8.5), no gene assigned. KEGG R01801; MetaNetX MNXR107179.
- H2O + Phosphatidylglycerophosphate => Phosphate + H+ + Phosphatidylglycerol in the cytosol. Phosphatidylglycerophosphate phosphohydrolase (EC 3.1.3.27), no gene assigned. KEGG R02029; MetaNetX MNXR107281.
- H2O + Phosphatidylglycerophosphate => Phosphate + H+ + Phospatidylglycerol (Ecoli) in the cytosol. Phosphatidylglycerol phosphate phosphatase (Ecoli) (EC 3.1.3.27), no gene assigned.
- CTP + 1,2-didodecanoyl-sn-glycerol 3-phosphate => PPi + H+ + CDP-1,2-didodecanoylglycerol in the cytosol. CDP-diacylglycerol synthetase (n-C12:0) (EC 2.7.7.41), no gene assigned.
- Glycerol-3-phosphate + CDP-1,2-didodecanoylglycerol => CMP + Phosphatidylglycerophosphate didodecanoyl in the cytosol. Phosphatidylglycerol synthase (n-C12:0) (EC 2.7.8.5), no gene assigned.
- H2O + Phosphatidylglycerophosphate didodecanoyl => Phosphate + H+ + Phosphatidylglycerol didodecanoyl in the cytosol. phosphatidylglycerol phosphate phosphatase (n-C14:0) (EC 3.1.3.27), no gene assigned.
- CTP + 1,2-ditetradecanoyl-sn-glycerol 3-phosphate => PPi + H+ + CDP-1,2-ditetradecanoylglycerol in the cytosol. CDP-diacylglycerol synthetase (n-C14:0) (EC 2.7.7.41), no gene assigned.
- Glycerol-3-phosphate + CDP-1,2-ditetradecanoylglycerol => CMP + Phosphatidylglycerophosphate ditetradecanoyl in the cytosol. Phosphatidylglycerol synthase (n-C14:0) (EC 2.7.8.5), no gene assigned.
- H2O + Phosphatidylglycerophosphate ditetradecanoyl => Phosphate + H+ + Phosphatidylglycerol ditetradecanoyl in the cytosol. phosphatidylglycerol phosphate phosphatase (n-C14:0) (EC 3.1.3.27), no gene assigned.
- CTP + 1,2-ditetradec-7-enoyl-sn-glycerol 3-phosphate => PPi + H+ + CDP-1,2-ditetradec-7-enoylglycerol in the cytosol. CDP-diacylglycerol synthetase (n-C14:1) (EC 2.7.7.41), no gene assigned.
- Glycerol-3-phosphate + CDP-1,2-ditetradec-7-enoylglycerol => CMP + Phosphatidylglycerophosphate ditetradec-7-enoyl in the cytosol. Phosphatidylglycerol synthase (n-C14:1) (EC 2.7.8.5), no gene assigned.
- H2O + Phosphatidylglycerophosphate ditetradec-7-enoyl => Phosphate + H+ + Phosphatidylglycerol ditetradec-7-enoyl in the cytosol. phosphatidylglycerol phosphate phosphatase (n-C14:1) (EC 3.1.3.27), no gene assigned.
- CTP + 1,2-dihexadecanoyl-sn-glycerol 3-phosphate => PPi + H+ + CDP-1,2-dihexadecanoylglycerol in the cytosol. CDP-diacylglycerol synthetase (n-C16:0) (EC 2.7.7.41), no gene assigned.
- Glycerol-3-phosphate + CDP-1,2-dihexadecanoylglycerol => CMP + Phosphatidylglycerophosphate dihexadecanoyl in the cytosol. Phosphatidylglycerol synthase (n-C16:0) (EC 2.7.8.5), no gene assigned.
- H2O + Phosphatidylglycerophosphate dihexadecanoyl => Phosphate + H+ + Phosphatidylglycerol dihexadecanoyl in the cytosol. phosphatidylglycerol phosphate phosphatase (n-C16:0) (EC 3.1.3.27), no gene assigned.
- CTP + 1,2-dihexadec-9-enoyl-sn-glycerol 3-phosphate => PPi + H+ + CDP-1,2-dihexadec-9-enoylglycerol in the cytosol. CDP-diacylglycerol synthetase (n-C16:1) (EC 2.7.7.41), no gene assigned.
- Glycerol-3-phosphate + CDP-1,2-dihexadec-9-enoylglycerol => CMP + Phosphatidylglycerophosphate dihexadec-9-enoyl in the cytosol. Phosphatidylglycerol synthase (n-C16:1) (EC 2.7.8.5), no gene assigned.
- H2O + Phosphatidylglycerophosphate dihexadec-9-enoyl => Phosphate + H+ + Phosphatidylglycerol dihexadec-9-enoyl in the cytosol. phosphatidylglycerol phosphate phosphatase (n-C16:1) (EC 3.1.3.27), no gene assigned.
- CTP + 1,2-dioctadecanoyl-sn-glycerol 3-phosphate => PPi + H+ + CDP-1,2-dioctadecanoylglycerol in the cytosol. CDP-diacylglycerol synthetase (n-C18:0) (EC 2.7.7.41), no gene assigned.
- Glycerol-3-phosphate + CDP-1,2-dioctadecanoylglycerol => CMP + Phosphatidylglycerophosphate dioctadecanoyl in the cytosol. Phosphatidylglycerol synthase (n-C18:0) (EC 2.7.8.5), no gene assigned.
- H2O + Phosphatidylglycerophosphate dioctadecanoyl => Phosphate + H+ + Phosphatidylglycerol dioctadecanoyl in the cytosol. phosphatidylglycerol phosphate phosphatase (n-C18:0) (EC 3.1.3.27), no gene assigned.
- CTP + 1,2-dioctadec-11-enoyl-sn-glycerol 3-phosphate => PPi + H+ + CDP-1,2-dioctadec-11-enoylglycerol in the cytosol. CDP-diacylglycerol synthetase (n-C18:1) (EC 2.7.7.41), no gene assigned.
- Glycerol-3-phosphate + CDP-1,2-dioctadec-11-enoylglycerol => CMP + Phosphatidylglycerophosphate dioctadec-11-enoyl in the cytosol. Phosphatidylglycerol synthase (n-C18:1) (EC 2.7.8.5), no gene assigned.
- H2O + Phosphatidylglycerophosphate dioctadec-11-enoyl => Phosphate + H+ + Phosphatidylglycerol dioctadec-11-enoyl in the cytosol. phosphatidylglycerol phosphate phosphatase (n-C18:1) (EC 3.1.3.27), no gene assigned.
- CTP + 1,2-diisoheptadecanoyl-sn-glycerol 3-phosphate <=> PPi + H+ + CDP-1,2-diisoheptadecanoylglycerol in the cytosol. isoheptadecanoyl-phosphatidate cytidylyltransferase (EC 2.7.7.41), no gene assigned.
- Glycerol-3-phosphate + CDP-1,2-diisoheptadecanoylglycerol <=> CMP + Diisoheptadecanoylphosphatidylglycerophosphate in the cytosol. isoheptadecanoyl-CDPdiacylglycerol:sn-glycerol-3-phosphate 3-phosphatidyltransferase (EC 2.7.8.5), no gene assigned.
- H2O + Diisoheptadecanoylphosphatidylglycerophosphate => Phosphate + H+ + Diisoheptadecanoylphosphatidylglycerol in the cytosol. isoheptadecanoyl-Phosphatidylglycerophosphate phosphohydrolase (EC 3.1.3.27), no gene assigned.
- CTP + 1,2-dianteisoheptadecanoyl-sn-glycerol 3-phosphate <=> PPi + H+ + CDP-1,2-dianteisoheptadecanoylglycerol in the cytosol. anteisoheptadecanoyl-phosphatidate cytidylyltransferase (EC 2.7.7.41), no gene assigned.
- Glycerol-3-phosphate + CDP-1,2-dianteisoheptadecanoylglycerol <=> CMP + Dianteisoheptadecanoylphosphatidylglycerophosphate in the cytosol. anteisoheptadecanoyl-CDPdiacylglycerol:sn-glycerol-3-phosphate 3-phosphatidyltransferase (EC 2.7.8.5), no gene assigned.
- H2O + Dianteisoheptadecanoylphosphatidylglycerophosphate => Phosphate + H+ + Dianteisoheptadecanoylphosphatidylglycerol in the cytosol. anteisoheptadecanoyl-Phosphatidylglycerophosphate phosphohydrolase (EC 3.1.3.27), no gene assigned.
- CTP + 1,2-diisotetradecanoyl-sn-glycerol 3-phosphate <=> PPi + H+ + CDP-1,2-diisotetradecanoylglycerol in the cytosol. isotetradecanoyl-phosphatidate cytidylyltransferase (EC 2.7.7.41), no gene assigned.
- Glycerol-3-phosphate + CDP-1,2-diisotetradecanoylglycerol <=> CMP + Diisotetradecanoylphosphatidylglycerophosphate in the cytosol. isotetradecanoyl-CDPdiacylglycerol:sn-glycerol-3-phosphate 3-phosphatidyltransferase (EC 2.7.8.5), no gene assigned.
- H2O + Diisotetradecanoylphosphatidylglycerophosphate => Phosphate + H+ + Diisotetradecanoylphosphatidylglycerol in the cytosol. isotetradecanoyl-Phosphatidylglycerophosphate phosphohydrolase (EC 3.1.3.27), no gene assigned.
- CTP + 1,2-diisopentadecanoyl-sn-glycerol 3-phosphate <=> PPi + H+ + CDP-1,2-diisopentadecanoylglycerol in the cytosol. isopentadecanoyl-phosphatidate cytidylyltransferase (EC 2.7.7.41), no gene assigned.
- Glycerol-3-phosphate + CDP-1,2-diisopentadecanoylglycerol <=> CMP + Diisopentadecanoylphosphatidylglycerophosphate in the cytosol. isopentadecanoyl-CDPdiacylglycerol:sn-glycerol-3-phosphate 3-phosphatidyltransferase (EC 2.7.8.5), no gene assigned.
- H2O + Diisopentadecanoylphosphatidylglycerophosphate => Phosphate + H+ + Diisopentadecanoylphosphatidylglycerol in the cytosol. isopentadecanoyl-Phosphatidylglycerophosphate phosphohydrolase (EC 3.1.3.27), no gene assigned.
- CTP + 1,2-dianteisopentadecanoyl-sn-glycerol 3-phosphate <=> PPi + H+ + CDP-1,2-dianteisopentadecanoylglycerol in the cytosol. anteisopentadecanoyl-phosphatidate cytidylyltransferase (EC 2.7.7.41), no gene assigned.
- Glycerol-3-phosphate + CDP-1,2-dianteisopentadecanoylglycerol <=> CMP + Dianteisopentadecanoylphosphatidylglycerophosphate in the cytosol. anteisopentadecanoyl-CDPdiacylglycerol:sn-glycerol-3-phosphate 3-phosphatidyltransferase (EC 2.7.8.5), no gene assigned.
- H2O + Dianteisopentadecanoylphosphatidylglycerophosphate => Phosphate + H+ + Dianteisopentadecanoylphosphatidylglycerol in the cytosol. anteisopentadecanoyl-Phosphatidylglycerophosphate phosphohydrolase (EC 3.1.3.27), no gene assigned.
- CTP + 1,2-diisohexadecanoyl-sn-glycerol 3-phosphate <=> PPi + H+ + CDP-1,2-diisohexadecanoylglycerol in the cytosol. isohexadecanoyl-phosphatidate cytidylyltransferase (EC 2.7.7.41), no gene assigned.
- Glycerol-3-phosphate + CDP-1,2-diisohexadecanoylglycerol <=> CMP + Diisohexadecanoylphosphatidylglycerophosphate in the cytosol. isohexadecanoyl-CDPdiacylglycerol:sn-glycerol-3-phosphate 3-phosphatidyltransferase (EC 2.7.8.5), no gene assigned.
- H2O + Diisohexadecanoylphosphatidylglycerophosphate => Phosphate + H+ + Diisohexadecanoylphosphatidylglycerol in the cytosol. isohexadecanoyl-Phosphatidylglycerophosphate phosphohydrolase (EC 3.1.3.27), no gene assigned.
- CTP + 2-O-(3’-hydroxy)geranyl-3-O-geranyl-sn-glycerol => PPi + CDP-2-O-(3’-hydroxy)geranyl-3-O-geranyl-sn-glycerol in the cytosol. CDP-2-O-(3'-hydroxy)geranyl-3-O-geranyl-sn-glycerol synthase (EC 2.7.7.41), no gene assigned.
- H2O + phosphatidylglycerolphosphate (1-oleoyl, 2-palmitoyl) => Phosphate + (2S)-2,3-dihydroxypropyl (2R)-2-(hexadecanoyloxy)-3-[(9Z)-octadec-9-enoyloxy]propyl phosphate in the cytosol. PGP phosphatase (EC 3.1.3.27), no gene assigned.
- H2O + phosphatidylglycerolphosphate (1,2-di-stearoyl) => Phosphate + phosphatidylglycerol (dioctadecanoyl, n-C18:0) in the cytosol. phosphatidylglycerol phosphatase (EC 3.1.3.27), no gene assigned.
- H2O + 1,2-dipalmitoyl-phosphatidylglycerol-phosphate => Phosphate + (2R)-2,3-bis(hexadecanoyloxy)propyl (2S)-2,3-dihydroxypropyl phosphate in the cytosol. phosphatidylglycerol phosphatase (EC 3.1.3.27), no gene assigned.
- H2O + Phosphatidylglycerophosphate (dihexadec-9-enoyl, n-C16:1) => Phosphate + phosphatidylglycerol (dihexadec-9-enoyl, n-C16:1) in the cytosol. phosphatidylglycerol phosphatase (EC 3.1.3.27), no gene assigned.